A pathway in Pan troglodytes.

Steps of the pathway (the order is not curated; it follows the arrows of the diagram):
1. (CD80, CD86) binds CD28
2. (CD80, CD86) binds CTLA4
3. Tumor-associated antigen binds TRA:TRB complex
4. TRA:TRB complex => [TCR signaling]
5. (Ipilimumab, Tremelimumab) -| CTLA4 (PMID 29339377)
6. (CD28, PIK3CA, PIK3R1, PIK3R2, PIK3CB, PIK3CD, PIK3R3) => TRA:TRB complex
7. (CD28, PIK3CA, PIK3R1, PIK3R2, PIK3CB, PIK3CD, PIK3R3) -> [Akt signaling]
8. (CD28, PIK3CA, PIK3R1, PIK3R2, PIK3CB, PIK3CD, PIK3R3) -> IL-2 expression immune response
9. PPP2CA -| [Akt signaling] (PMID 19426232, 21904389)
10. PTPN11 (LOC104001066) -| CD28 (PMID 19426232, 21904389)

Also drawn, without a connecting line: PTPN6

Gene products (14): PPP2CA, PTPN6, CD80, CD86, PATR-DQB1, CTLA4, CD28, LOC104001066, PIK3CA, PIK3R1, PIK3R2, PIK3CB, PIK3CD, PIK3R3

Small molecules: Ipilimumab, Tremelimumab

Pathway name: Cancer immunotherapy by CTLA4 blockade
Pan troglodytes pathway, WikiPathways WP4582
This pathway was inferred from Homo sapiens pathway WP4582.gpml (WP4582_r141029) with a 82.0% conversion rate.
Classified as: adaptive immune response pathway; professional antigen presenting cell; immune response pathway; cancer; T cell; cancer pathway

Immune checkpoints are hardwired into the immune system and are crucial for maintaining self-tolerance. Tumors can use these checkpoints to protect themselves from immune system attacks. 
CTLA-4 is expressed on T cells and is a negative regulator of T cell activation. CTLA4 counteracts the activity of the T cell co-stimulatory receptor, CD28, which amplifies TCR signaling once antigen is bound. CTLA-4 and CD28 share the same ligands, CD80 and CD86, although CTLA-4 has a higher affinity. This is represented in the pathway with a blue inhibitory interaction.  One strategy for cancer immunotherapy is to block CTLA-4, thereby removing the negative regulation on T-cell activation. The first checkpoint antibody approved by the FDA was ipilimumab, approved in 2011 for treatment of melanoma. 

The 2018 Nobel prize in Physiology or Medicine was awarded to jointly to James Allison and Tasuku Honjo for their discovery of cancer therapy by inhibition of negative immune regulation.

Partially based on Thermo Fisher CTLA4 Signaling Pathway and Wikipedia.

Linked pathways: TCR signaling; Akt signaling
Diagram labels: Legend; Antigen presenting cell; T cell
References:
- Walker LS et al. (2011) The emerging role of CTLA4 as a cell-extrinsic regulator of T cell responses. Nat Rev Immunol. PMID 22116087
- Ariyan CE et al. (2018) Robust Antitumor Responses Result from Local Chemotherapy and CTLA-4 Blockade. Cancer Immunol Res. PMID 29339377
- Dustin ML et al. (2011) New insights into the T cell synapse from single molecule techniques. Nat Rev Immunol. PMID 21904389
- Podojil JR et al. (2009) Molecular mechanisms of T-cell receptor and costimulatory molecule ligation/blockade in autoimmune disease therapy. Immunol Rev. PMID 19426232
- Trinca C et al. (1975) The drug surveillance program at the Arizona Medical Center. Ariz Med. PMID 1191089
- Sadreddini S et al. (2019) Immune checkpoint blockade opens a new way to cancer immunotherapy. J Cell Physiol. PMID 30511409
- Leach DR et al. (1996) Enhancement of antitumor immunity by CTLA-4 blockade. Science. PMID 8596936
- Teft WA et al. (2006) A molecular perspective of CTLA-4 function. Annu Rev Immunol. PMID 16551244